One subsystem of AGORA2 Lachnospiraceae nov ERR2230144, a genome-scale metabolic model of Lachnospiraceae nov ERR2230144, version 2.01: 126 reactions and 125 genes (part 2 of 2).
Reactions are grouped by the subsystem they have in other AGORA2 strains.

51. Glycyl-L-methionine transport via ABC system
   ATP [cytoplasm] + Glycyl-L-methionine [extracellular] + H2O [cytoplasm] -> ADP [cytoplasm] + Glycyl-L-methionine [cytoplasm] + H+ [cytoplasm] + phosphate [cytoplasm]
   Genes: ERR2230144.contigs.RAST.CDS.838 or ERR2230144.contigs.RAST.CDS.3274 or ERR2230144.contigs.RAST.CDS.2052 or ERR2230144.contigs.RAST.CDS.2217 or ERR2230144.contigs.RAST.CDS.2715 or ERR2230144.contigs.RAST.CDS.3466 or ERR2230144.contigs.RAST.CDS.836 or ERR2230144.contigs.RAST.CDS.2711 or ERR2230144.contigs.RAST.CDS.3273 or ERR2230144.contigs.RAST.CDS.2714 or ERR2230144.contigs.RAST.CDS.837 or ERR2230144.contigs.RAST.CDS.2051 or ERR2230144.contigs.RAST.CDS.2216 or ERR2230144.contigs.RAST.CDS.1773 or ERR2230144.contigs.RAST.CDS.1917 or ERR2230144.contigs.RAST.CDS.2712 or ERR2230144.contigs.RAST.CDS.2210 or ERR2230144.contigs.RAST.CDS.2211 or ERR2230144.contigs.RAST.CDS.834 or ERR2230144.contigs.RAST.CDS.2213 or ERR2230144.contigs.RAST.CDS.1272 or ERR2230144.contigs.RAST.CDS.3470 or ERR2230144.contigs.RAST.CDS.3272

52. Glycyl-L-phenylalanine transport via ABC system
   ATP [cytoplasm] + Glycylphenylalanine [extracellular] + H2O [cytoplasm] -> ADP [cytoplasm] + Glycylphenylalanine [cytoplasm] + H+ [cytoplasm] + phosphate [cytoplasm]
   Genes: ERR2230144.contigs.RAST.CDS.3274 or ERR2230144.contigs.RAST.CDS.2052 or ERR2230144.contigs.RAST.CDS.838 or ERR2230144.contigs.RAST.CDS.2715 or ERR2230144.contigs.RAST.CDS.2217 or ERR2230144.contigs.RAST.CDS.3466 or ERR2230144.contigs.RAST.CDS.2711 or ERR2230144.contigs.RAST.CDS.836 or ERR2230144.contigs.RAST.CDS.2216 or ERR2230144.contigs.RAST.CDS.2051 or ERR2230144.contigs.RAST.CDS.837 or ERR2230144.contigs.RAST.CDS.3273 or ERR2230144.contigs.RAST.CDS.2714 or ERR2230144.contigs.RAST.CDS.2211 or ERR2230144.contigs.RAST.CDS.2210 or ERR2230144.contigs.RAST.CDS.2712 or ERR2230144.contigs.RAST.CDS.1917 or ERR2230144.contigs.RAST.CDS.1773 or ERR2230144.contigs.RAST.CDS.2213 or ERR2230144.contigs.RAST.CDS.834 or ERR2230144.contigs.RAST.CDS.1272 or ERR2230144.contigs.RAST.CDS.3470 or ERR2230144.contigs.RAST.CDS.3272

53. Glycyl-L-proline transport via ABC system
   ATP [cytoplasm] + Glycylproline [extracellular] + H2O [cytoplasm] -> ADP [cytoplasm] + Glycylproline [cytoplasm] + H+ [cytoplasm] + phosphate [cytoplasm]
   Genes: ERR2230144.contigs.RAST.CDS.2052 or ERR2230144.contigs.RAST.CDS.3274 or ERR2230144.contigs.RAST.CDS.838 or ERR2230144.contigs.RAST.CDS.3466 or ERR2230144.contigs.RAST.CDS.2217 or ERR2230144.contigs.RAST.CDS.2715 or ERR2230144.contigs.RAST.CDS.2711 or ERR2230144.contigs.RAST.CDS.836 or ERR2230144.contigs.RAST.CDS.2714 or ERR2230144.contigs.RAST.CDS.3273 or ERR2230144.contigs.RAST.CDS.837 or ERR2230144.contigs.RAST.CDS.2051 or ERR2230144.contigs.RAST.CDS.2216 or ERR2230144.contigs.RAST.CDS.2211 or ERR2230144.contigs.RAST.CDS.2210 or ERR2230144.contigs.RAST.CDS.2712 or ERR2230144.contigs.RAST.CDS.1917 or ERR2230144.contigs.RAST.CDS.1773 or ERR2230144.contigs.RAST.CDS.3272 or ERR2230144.contigs.RAST.CDS.3470 or ERR2230144.contigs.RAST.CDS.1272 or ERR2230144.contigs.RAST.CDS.2213 or ERR2230144.contigs.RAST.CDS.834

54. Glycyl-L-tyrosine transport via ABC system
   ATP [cytoplasm] + Glycyl-L-tyrosine [extracellular] + H2O [cytoplasm] -> ADP [cytoplasm] + Glycyl-L-tyrosine [cytoplasm] + H+ [cytoplasm] + phosphate [cytoplasm]
   Genes: ERR2230144.contigs.RAST.CDS.2715 or ERR2230144.contigs.RAST.CDS.2217 or ERR2230144.contigs.RAST.CDS.3466 or ERR2230144.contigs.RAST.CDS.838 or ERR2230144.contigs.RAST.CDS.3274 or ERR2230144.contigs.RAST.CDS.2052 or ERR2230144.contigs.RAST.CDS.2711 or ERR2230144.contigs.RAST.CDS.836 or ERR2230144.contigs.RAST.CDS.2216 or ERR2230144.contigs.RAST.CDS.2051 or ERR2230144.contigs.RAST.CDS.837 or ERR2230144.contigs.RAST.CDS.2714 or ERR2230144.contigs.RAST.CDS.3273 or ERR2230144.contigs.RAST.CDS.2211 or ERR2230144.contigs.RAST.CDS.2210 or ERR2230144.contigs.RAST.CDS.2712 or ERR2230144.contigs.RAST.CDS.1917 or ERR2230144.contigs.RAST.CDS.1773 or ERR2230144.contigs.RAST.CDS.834 or ERR2230144.contigs.RAST.CDS.2213 or ERR2230144.contigs.RAST.CDS.1272 or ERR2230144.contigs.RAST.CDS.3470 or ERR2230144.contigs.RAST.CDS.3272

55. glycine reversible transport via sodium symport
   Glycine [extracellular] + Sodium [extracellular] <-> Glycine [cytoplasm] + Sodium [cytoplasm]
   Genes: ERR2230144.contigs.RAST.CDS.661

56. H2O Transport via Diffusion
   H2O [extracellular] <-> H2O [cytoplasm]

57. Heme transport via ABC system, EC 3.6.3.41
   ATP [cytoplasm] + H2O [cytoplasm] + Protoheme [extracellular] -> ADP [cytoplasm] + H+ [cytoplasm] + Protoheme [cytoplasm] + phosphate [cytoplasm]

58. hexanesulfonate transport via ABC system
   ATP [cytoplasm] + H2O [cytoplasm] + hexanesulfonate [extracellular] -> ADP [cytoplasm] + H+ [cytoplasm] + hexanesulfonate [cytoplasm] + phosphate [cytoplasm]
   Genes: ERR2230144.contigs.RAST.CDS.2061 and ERR2230144.contigs.RAST.CDS.2059 and (ERR2230144.contigs.RAST.CDS.807 or ERR2230144.contigs.RAST.CDS.2062)

59. Mercury (Hg+2) ABC transporter
   ATP [cytoplasm] + H2O [cytoplasm] + Hg2+ [cytoplasm] -> ADP [cytoplasm] + H+ [cytoplasm] + Hg2+ [extracellular] + phosphate [cytoplasm]
   Genes: ERR2230144.contigs.RAST.CDS.2880 or ERR2230144.contigs.RAST.CDS.1914 or ERR2230144.contigs.RAST.CDS.1543 or ERR2230144.contigs.RAST.CDS.2851

60. L-histidine reversible transport via proton symport
   H+ [extracellular] + L-histidine [extracellular] <-> H+ [cytoplasm] + L-histidine [cytoplasm]

61. Hypoxanthine Transport
   Hypoxanthine [extracellular] <-> Hypoxanthine [cytoplasm]
   Genes: ERR2230144.contigs.RAST.CDS.2898

62. L-isoleucine transport via ABC system
   ATP [cytoplasm] + H2O [cytoplasm] + L-isoleucine [extracellular] -> ADP [cytoplasm] + H+ [cytoplasm] + L-isoleucine [cytoplasm] + phosphate [cytoplasm]
   Genes: ERR2230144.contigs.RAST.CDS.570 or ERR2230144.contigs.RAST.CDS.566 or ERR2230144.contigs.RAST.CDS.568 or ERR2230144.contigs.RAST.CDS.569 or ERR2230144.contigs.RAST.CDS.567

63. L-isoleucine reversible transport via proton symport
   H+ [extracellular] + L-isoleucine [extracellular] <-> H+ [cytoplasm] + L-isoleucine [cytoplasm]
   Genes: ERR2230144.contigs.RAST.CDS.1923

64. isethionate transport via ABC system
   ATP [cytoplasm] + H2O [cytoplasm] + Isethionic acid [extracellular] -> ADP [cytoplasm] + H+ [cytoplasm] + Isethionic acid [cytoplasm] + phosphate [cytoplasm]
   Genes: ERR2230144.contigs.RAST.CDS.2059 and ERR2230144.contigs.RAST.CDS.2061 and (ERR2230144.contigs.RAST.CDS.807 or ERR2230144.contigs.RAST.CDS.2062)

65. L-cysteate transport via ABC system
   L-cysteate(1-) [extracellular] + ATP [cytoplasm] + H2O [cytoplasm] -> L-cysteate(1-) [cytoplasm] + ADP [cytoplasm] + H+ [cytoplasm] + phosphate [cytoplasm]
   Genes: (ERR2230144.contigs.RAST.CDS.2062 or ERR2230144.contigs.RAST.CDS.807) and ERR2230144.contigs.RAST.CDS.2059 and ERR2230144.contigs.RAST.CDS.2061

66. L-leucine transport via ABC system
   ATP [cytoplasm] + H2O [cytoplasm] + L-leucine [extracellular] -> ADP [cytoplasm] + H+ [cytoplasm] + L-leucine [cytoplasm] + phosphate [cytoplasm]
   Genes: ERR2230144.contigs.RAST.CDS.570 or ERR2230144.contigs.RAST.CDS.566 or ERR2230144.contigs.RAST.CDS.568 or ERR2230144.contigs.RAST.CDS.569 or ERR2230144.contigs.RAST.CDS.567

67. L-leucine reversible transport via proton symport
   H+ [extracellular] + L-leucine [extracellular] <-> H+ [cytoplasm] + L-leucine [cytoplasm]
   Genes: ERR2230144.contigs.RAST.CDS.1923

68. maltohexaose transport via ABC system
   ATP [cytoplasm] + H2O [cytoplasm] + Maltohexaose [extracellular] -> ADP [cytoplasm] + H+ [cytoplasm] + Maltohexaose [cytoplasm] + phosphate [cytoplasm]
   Genes: ERR2230144.contigs.RAST.CDS.1849

69. Maltotriose transport via ABC system, EC 3.6.3
   ATP [cytoplasm] + H2O [cytoplasm] + maltotriose [extracellular] -> ADP [cytoplasm] + H+ [cytoplasm] + maltotriose [cytoplasm] + phosphate [cytoplasm]
   Genes: unknown genes and ERR2230144.contigs.RAST.CDS.1849

70. maltose transport via ABC system, EC 3.6.3.19
   ATP [cytoplasm] + H2O [cytoplasm] + Maltose [extracellular] -> ADP [cytoplasm] + H+ [cytoplasm] + Maltose [cytoplasm] + phosphate [cytoplasm]
   Genes: unknown genes and ERR2230144.contigs.RAST.CDS.1849

71. maltose transport via PEP:Pyr PTS
   Maltose [extracellular] + Phosphoenolpyruvate [cytoplasm] -> Maltose 6-phosphate [cytoplasm] + Pyruvate [cytoplasm]
   Genes: unknown gene and ERR2230144.contigs.RAST.CDS.3178 and unknown gene and (ERR2230144.contigs.RAST.CDS.492 or ERR2230144.contigs.RAST.CDS.3179)

72. D-mannose transport via PEP:Pyr PTS
   D-Mannose [extracellular] + Phosphoenolpyruvate [cytoplasm] -> D-Mannose 6-phosphate [cytoplasm] + Pyruvate [cytoplasm]
   Genes: (ERR2230144.contigs.RAST.CDS.492 or ERR2230144.contigs.RAST.CDS.3179) and unknown genes and ERR2230144.contigs.RAST.CDS.3178

73. L-methionyl-L-alanine transport via ABC system
   ATP [cytoplasm] + H2O [cytoplasm] + L-methionyl-L-alanine [extracellular] -> ADP [cytoplasm] + H+ [cytoplasm] + L-methionyl-L-alanine [cytoplasm] + phosphate [cytoplasm]
   Genes: ERR2230144.contigs.RAST.CDS.2217 or ERR2230144.contigs.RAST.CDS.2715 or ERR2230144.contigs.RAST.CDS.3466 or ERR2230144.contigs.RAST.CDS.3274 or ERR2230144.contigs.RAST.CDS.2052 or ERR2230144.contigs.RAST.CDS.838 or ERR2230144.contigs.RAST.CDS.2711 or ERR2230144.contigs.RAST.CDS.836 or ERR2230144.contigs.RAST.CDS.837 or ERR2230144.contigs.RAST.CDS.2216 or ERR2230144.contigs.RAST.CDS.2051 or ERR2230144.contigs.RAST.CDS.2714 or ERR2230144.contigs.RAST.CDS.3273 or ERR2230144.contigs.RAST.CDS.2210 or ERR2230144.contigs.RAST.CDS.2211 or ERR2230144.contigs.RAST.CDS.1773 or ERR2230144.contigs.RAST.CDS.1917 or ERR2230144.contigs.RAST.CDS.2712 or ERR2230144.contigs.RAST.CDS.1272 or ERR2230144.contigs.RAST.CDS.3470 or ERR2230144.contigs.RAST.CDS.3272 or ERR2230144.contigs.RAST.CDS.2213 or ERR2230144.contigs.RAST.CDS.834

74. D-methionine transport via ABC system
   ATP [cytoplasm] + H2O [cytoplasm] + D-Methionine [extracellular] -> ADP [cytoplasm] + H+ [cytoplasm] + D-Methionine [cytoplasm] + phosphate [cytoplasm]
   Genes: unknown gene and (ERR2230144.contigs.RAST.CDS.108 or ERR2230144.contigs.RAST.CDS.3856) and (ERR2230144.contigs.RAST.CDS.109 or ERR2230144.contigs.RAST.CDS.3855)

75. L-methionine S-oxide transport via ABC system
   ATP [cytoplasm] + H2O [cytoplasm] + L-Methionine Sulfoxide [extracellular] -> ADP [cytoplasm] + H+ [cytoplasm] + L-Methionine Sulfoxide [cytoplasm] + phosphate [cytoplasm]
   Genes: unknown gene and (ERR2230144.contigs.RAST.CDS.109 or ERR2230144.contigs.RAST.CDS.3855) and (ERR2230144.contigs.RAST.CDS.3856 or ERR2230144.contigs.RAST.CDS.108)

76. L-methionine R-oxide transport via ABC system
   ATP [cytoplasm] + H2O [cytoplasm] + L-methionine-R-sulfoxide [extracellular] -> ADP [cytoplasm] + H+ [cytoplasm] + L-methionine-R-sulfoxide [cytoplasm] + phosphate [cytoplasm]
   Genes: unknown gene and (ERR2230144.contigs.RAST.CDS.3856 or ERR2230144.contigs.RAST.CDS.108) and (ERR2230144.contigs.RAST.CDS.109 or ERR2230144.contigs.RAST.CDS.3855)

77. L-methionine transport via ABC system
   ATP [cytoplasm] + H2O [cytoplasm] + L-methionine [extracellular] -> ADP [cytoplasm] + H+ [cytoplasm] + L-methionine [cytoplasm] + phosphate [cytoplasm]
   Genes: unknown gene and (ERR2230144.contigs.RAST.CDS.109 or ERR2230144.contigs.RAST.CDS.3855) and (ERR2230144.contigs.RAST.CDS.3856 or ERR2230144.contigs.RAST.CDS.108)

78. magnesium transport via ABC system, EC 3.6.3.2
   ATP [cytoplasm] + H2O [cytoplasm] + magnesium [extracellular] -> ADP [cytoplasm] + H+ [cytoplasm] + magnesium [cytoplasm] + phosphate [cytoplasm]

79. Menaquinone secretion (menaquinone 7)
   Menaquinone 7 [extracellular] -> Menaquinone 7 [cytoplasm]

80. mannitol transport via PEP:Pyr PTS
   D-Mannitol [extracellular] + Phosphoenolpyruvate [cytoplasm] -> D-Mannitol 1-phosphate [cytoplasm] + Pyruvate [cytoplasm]
   Genes: unknown genes and (ERR2230144.contigs.RAST.CDS.492 or ERR2230144.contigs.RAST.CDS.3179) and unknown gene and ERR2230144.contigs.RAST.CDS.3178

81. manganese transport in via proton symport
   H+ [extracellular] + Mn2+ [extracellular] -> H+ [cytoplasm] + Mn2+ [cytoplasm]
   Genes: ERR2230144.contigs.RAST.CDS.1857

82. MOPS transport via ABC system
   ATP [cytoplasm] + H2O [cytoplasm] + 3-(n-Morpholino)Propanesulfonic Acid [extracellular] -> ADP [cytoplasm] + H+ [cytoplasm] + 3-(n-Morpholino)Propanesulfonic Acid [cytoplasm] + phosphate [cytoplasm]
   Genes: (ERR2230144.contigs.RAST.CDS.2062 or ERR2230144.contigs.RAST.CDS.807) and ERR2230144.contigs.RAST.CDS.2059 and ERR2230144.contigs.RAST.CDS.2061

83. methanesulfonate transport via ABC system (periplasm)
   ATP [cytoplasm] + H2O [cytoplasm] + methanesulfonate [extracellular] -> ADP [cytoplasm] + H+ [cytoplasm] + methanesulfonate [cytoplasm] + phosphate [cytoplasm]
   Genes: ERR2230144.contigs.RAST.CDS.2061 and ERR2230144.contigs.RAST.CDS.2059 and (ERR2230144.contigs.RAST.CDS.807 or ERR2230144.contigs.RAST.CDS.2062)

84. Nicotinic acid transport by proton symport reversible
   H+ [cytoplasm] + Nicotinate [cytoplasm] <-> H+ [extracellular] + Nicotinate [extracellular]

85. Sodium Proton Antiporter (H:Na Is 1:1)
   H+ [extracellular] + Sodium [cytoplasm] <-> H+ [cytoplasm] + Sodium [extracellular]
   Genes: ERR2230144.contigs.RAST.CDS.3889 or (ERR2230144.contigs.RAST.CDS.3889 and (ERR2230144.contigs.RAST.CDS.1476 or ERR2230144.contigs.RAST.CDS.321 or ERR2230144.contigs.RAST.CDS.1530))

86. Transport of Ammonium ion, EC 3.2.1.18
   Ammonium [extracellular] <-> Ammonium [cytoplasm]

87. nitrate transport via ABC system
   ATP [cytoplasm] + H2O [cytoplasm] + Nitrate [extracellular] -> ADP [cytoplasm] + H+ [cytoplasm] + Nitrate [cytoplasm] + phosphate [cytoplasm]
   Genes: ERR2230144.contigs.RAST.CDS.674

88. O2 transport in via diffusion
   O2 [extracellular] -> O2 [cytoplasm]

89. Octadecanoate transport via proton symport
   H+ [extracellular] + octadecanoate (n-C18:0) [extracellular] -> H+ [cytoplasm] + octadecanoate (n-C18:0) [cytoplasm]

90. Lead (Pb+2) ABC transporter
   ATP [cytoplasm] + H2O [cytoplasm] + Lead [cytoplasm] -> ADP [cytoplasm] + H+ [cytoplasm] + Lead [extracellular] + phosphate [cytoplasm]
   Genes: ERR2230144.contigs.RAST.CDS.1543 or ERR2230144.contigs.RAST.CDS.1914 or ERR2230144.contigs.RAST.CDS.2851 or ERR2230144.contigs.RAST.CDS.2880

91. L-phenylalanine reversible transport via proton symport
   H+ [extracellular] + L-phenylalanine [extracellular] <-> H+ [cytoplasm] + L-phenylalanine [cytoplasm]

92. phosphate transport via ABC system, EC 3.6.3.27
   ATP [cytoplasm] + H2O [cytoplasm] + phosphate [extracellular] -> ADP [cytoplasm] + H+ [cytoplasm] + 2 phosphate [cytoplasm]
   Genes: ERR2230144.contigs.RAST.CDS.1071 and ERR2230144.contigs.RAST.CDS.1072 and ERR2230144.contigs.RAST.CDS.1069 and ERR2230144.contigs.RAST.CDS.1070

93. PIt7ir
   3 Sodium [extracellular] + phosphate [extracellular] -> 3 Sodium [cytoplasm] + phosphate [cytoplasm]
   Genes: ERR2230144.contigs.RAST.CDS.3233 or ERR2230144.contigs.RAST.CDS.665

94. Pantothenate sodium symporter
   Sodium [extracellular] + (R)-Pantothenate [extracellular] -> Sodium [cytoplasm] + (R)-Pantothenate [cytoplasm]

95. L-proline transport via ABC system
   ATP [cytoplasm] + H2O [cytoplasm] + L-proline [extracellular] -> ADP [cytoplasm] + H+ [cytoplasm] + phosphate [cytoplasm] + L-proline [cytoplasm]
   Genes: ERR2230144.contigs.RAST.CDS.1514

96. proline transporter
   Sodium [extracellular] + L-proline [extracellular] <-> Sodium [cytoplasm] + L-proline [cytoplasm]
   Genes: ERR2230144.contigs.RAST.CDS.192

97. Putrescine-ABC transport, EC 3.6.3.31
   ATP [cytoplasm] + H2O [cytoplasm] + Putrescine [extracellular] -> ADP [cytoplasm] + H+ [cytoplasm] + phosphate [cytoplasm] + Putrescine [cytoplasm]
   Genes: (ERR2230144.contigs.RAST.CDS.3382 or ERR2230144.contigs.RAST.CDS.3663) and unknown genes and (ERR2230144.contigs.RAST.CDS.3662 or ERR2230144.contigs.RAST.CDS.3381) and ERR2230144.contigs.RAST.CDS.3384 and (ERR2230144.contigs.RAST.CDS.3661 or ERR2230144.contigs.RAST.CDS.3097 or ERR2230144.contigs.RAST.CDS.3383)

98. riboflavin transport in via proton symport reversible
   H+ [extracellular] + Riboflavin [extracellular] <-> H+ [cytoplasm] + Riboflavin [cytoplasm]
   Genes: ERR2230144.contigs.RAST.CDS.2143

99. salicin transport via PEP:Pyr PTS
   Phosphoenolpyruvate [cytoplasm] + Salicin [extracellular] -> Pyruvate [cytoplasm] + Salicin 6-phosphate [cytoplasm]
   Genes: (ERR2230144.contigs.RAST.CDS.3179 or ERR2230144.contigs.RAST.CDS.492) and unknown genes and ERR2230144.contigs.RAST.CDS.3178 and unknown gene

100. D sorbitol transport via PEPPyr PTS
   Phosphoenolpyruvate [cytoplasm] + D-glucitol [extracellular] -> Pyruvate [cytoplasm] + D-Sorbitol 6-phosphate [cytoplasm]
   Genes: unknown gene and (ERR2230144.contigs.RAST.CDS.3179 or ERR2230144.contigs.RAST.CDS.492) and unknown gene and ERR2230144.contigs.RAST.CDS.3178 and unknown gene

101. L-serine reversible transport via proton symport
   H+ [extracellular] + L-serine [extracellular] <-> H+ [cytoplasm] + L-serine [cytoplasm]

102. Siroheme transport via ABC system
   ATP [cytoplasm] + H2O [cytoplasm] + Siroheme [extracellular] -> ADP [cytoplasm] + H+ [cytoplasm] + phosphate [cytoplasm] + Siroheme [cytoplasm]

103. sulfate transport in via proton symport
   H+ [extracellular] + sulfate [extracellular] <-> H+ [cytoplasm] + sulfate [cytoplasm]
   Genes: ERR2230144.contigs.RAST.CDS.2927

104. spermidine transport via ABC system, EC 3.6.3.31
   ATP [cytoplasm] + H2O [cytoplasm] + Spermidine [extracellular] -> ADP [cytoplasm] + H+ [cytoplasm] + phosphate [cytoplasm] + Spermidine [cytoplasm]
   Genes: (ERR2230144.contigs.RAST.CDS.3661 or ERR2230144.contigs.RAST.CDS.3097 or ERR2230144.contigs.RAST.CDS.3383) and ERR2230144.contigs.RAST.CDS.3384 and unknown gene and (ERR2230144.contigs.RAST.CDS.3662 or ERR2230144.contigs.RAST.CDS.3381) and unknown genes and (ERR2230144.contigs.RAST.CDS.3663 or ERR2230144.contigs.RAST.CDS.3382)

105. succinate transport via proton symport
   H+ [extracellular] + Succinate [extracellular] <-> H+ [cytoplasm] + Succinate [cytoplasm]

106. sucrose transport via PEP:Pyr PTS, EC 2.7.1.69
   Phosphoenolpyruvate [cytoplasm] + Sucrose [extracellular] -> Pyruvate [cytoplasm] + Sucrose 6-phosphate [cytoplasm]
   Genes: unknown gene and (ERR2230144.contigs.RAST.CDS.3179 or ERR2230144.contigs.RAST.CDS.492) and unknown gene and ERR2230144.contigs.RAST.CDS.3178

107. sulfoacetate transport via ABC system
   ATP [cytoplasm] + H2O [cytoplasm] + sulfoacetate [extracellular] -> ADP [cytoplasm] + H+ [cytoplasm] + phosphate [cytoplasm] + sulfoacetate [cytoplasm]
   Genes: (ERR2230144.contigs.RAST.CDS.807 or ERR2230144.contigs.RAST.CDS.2062) and ERR2230144.contigs.RAST.CDS.2061 and ERR2230144.contigs.RAST.CDS.2059

108. taurine transport via ABC system, EC 3.6.3.36
   ATP [cytoplasm] + H2O [cytoplasm] + Taurine [extracellular] -> ADP [cytoplasm] + H+ [cytoplasm] + phosphate [cytoplasm] + Taurine [cytoplasm]
   Genes: (ERR2230144.contigs.RAST.CDS.2061 and ERR2230144.contigs.RAST.CDS.2059 and (ERR2230144.contigs.RAST.CDS.807 or ERR2230144.contigs.RAST.CDS.2062)) or ERR2230144.contigs.RAST.CDS.674

109. Thymidine Transport in via Proton Symport Reversible
   H+ [extracellular] + Thymidine [extracellular] <-> H+ [cytoplasm] + Thymidine [cytoplasm]

110. thiamine transport via ABC system
   ATP [cytoplasm] + H2O [cytoplasm] + Thiamin [extracellular] -> ADP [cytoplasm] + H+ [cytoplasm] + phosphate [cytoplasm] + Thiamin [cytoplasm]

111. trehalose transport via PEP:Pyr PTS, EC 2.7.1.69
   Phosphoenolpyruvate [cytoplasm] + Trehalose [extracellular] -> Pyruvate [cytoplasm] + alpha,alpha-Trehalose 6-phosphate [cytoplasm]
   Genes: ERR2230144.contigs.RAST.CDS.3178 and unknown genes and (ERR2230144.contigs.RAST.CDS.3179 or ERR2230144.contigs.RAST.CDS.492)

112. L-tryptophan reversible transport via proton symport
   H+ [extracellular] + L-tryptophan [extracellular] <-> H+ [cytoplasm] + L-tryptophan [cytoplasm]

113. L-tyrosine reversible transport via proton symport
   H+ [extracellular] + L-tyrosine [extracellular] <-> H+ [cytoplasm] + L-tyrosine [cytoplasm]

114. uracil transport in via proton symport reversible
   H+ [extracellular] + uracil [extracellular] <-> H+ [cytoplasm] + uracil [cytoplasm]
   Genes: ERR2230144.contigs.RAST.CDS.366

115. L-valine transport via ABC system
   ATP [cytoplasm] + H2O [cytoplasm] + L-valine [extracellular] -> ADP [cytoplasm] + H+ [cytoplasm] + phosphate [cytoplasm] + L-valine [cytoplasm]
   Genes: ERR2230144.contigs.RAST.CDS.570 or ERR2230144.contigs.RAST.CDS.566 or ERR2230144.contigs.RAST.CDS.568 or ERR2230144.contigs.RAST.CDS.569 or ERR2230144.contigs.RAST.CDS.567

116. L-valine reversible transport via proton symport
   H+ [extracellular] + L-valine [extracellular] <-> H+ [cytoplasm] + L-valine [cytoplasm]
   Genes: ERR2230144.contigs.RAST.CDS.1923

117. D-Xylose Reversible Transport
   aldehydo-D-xylose [extracellular] <-> aldehydo-D-xylose [cytoplasm]
   Genes: ERR2230144.contigs.RAST.CDS.2357

118. zinc transport via ABC system, EC 3.6.3.5
   ATP [cytoplasm] + H2O [cytoplasm] + Zinc [extracellular] -> ADP [cytoplasm] + H+ [cytoplasm] + phosphate [cytoplasm] + Zinc [cytoplasm]
   Genes: ERR2230144.contigs.RAST.CDS.723 and ERR2230144.contigs.RAST.CDS.722 and ERR2230144.contigs.RAST.CDS.721

119. Major Facilitator (Mfs) Tcdb:2.A.18.6.3
   L-glutamate [extracellular] + Sodium [extracellular] -> L-glutamate [cytoplasm] + Sodium [cytoplasm]
   Genes: ERR2230144.contigs.RAST.CDS.1834 or ERR2230144.contigs.RAST.CDS.3185 or ERR2230144.contigs.RAST.CDS.3186 or ERR2230144.contigs.RAST.CDS.2558 or ERR2230144.contigs.RAST.CDS.1720 or ERR2230144.contigs.RAST.CDS.2736

120. Major Facilitator(MFS) TCDB:2.A.1.14.6
   Chloride [extracellular] <-> Chloride [cytoplasm]

121. Copper transport via ABC system, EC 3.6.3.4
   ATP [cytoplasm] + Cu2+ [extracellular] + H2O [cytoplasm] -> ADP [cytoplasm] + Cu2+ [cytoplasm] + H+ [cytoplasm] + phosphate [cytoplasm]
   Genes: ERR2230144.contigs.RAST.CDS.2851 or ERR2230144.contigs.RAST.CDS.1543 or ERR2230144.contigs.RAST.CDS.1914 or ERR2230144.contigs.RAST.CDS.2880

122. Copper export via ATPase, EC 3.6.3, 3.6.3.4
   ATP [cytoplasm] + Cu2+ [cytoplasm] + H2O [cytoplasm] -> ADP [cytoplasm] + Cu2+ [extracellular] + H+ [cytoplasm] + phosphate [cytoplasm]
   Genes: ERR2230144.contigs.RAST.CDS.2880 or ERR2230144.contigs.RAST.CDS.1543 or ERR2230144.contigs.RAST.CDS.1914 or ERR2230144.contigs.RAST.CDS.2851

123. potassium transport via uniport reversible (facilitated diffusion)
   potassium [extracellular] <-> potassium [cytoplasm]

124. potassium proton antiporter irreversible
   H+ [extracellular] + potassium [cytoplasm] -> H+ [cytoplasm] + potassium [extracellular]
   Genes: ERR2230144.contigs.RAST.CDS.3393 or ERR2230144.contigs.RAST.CDS.515 or ERR2230144.contigs.RAST.CDS.3392 or ERR2230144.contigs.RAST.CDS.514

125. D-ribose transport out via ABC system
   ATP [cytoplasm] + H2O [cytoplasm] + D-ribose [cytoplasm] -> ADP [cytoplasm] + H+ [cytoplasm] + phosphate [cytoplasm] + D-ribose [extracellular]
   Genes: unknown gene and (ERR2230144.contigs.RAST.CDS.551 or ERR2230144.contigs.RAST.CDS.3301 or ERR2230144.contigs.RAST.CDS.2576 or ERR2230144.contigs.RAST.CDS.2684 or ERR2230144.contigs.RAST.CDS.2686) and (ERR2230144.contigs.RAST.CDS.3302 or ERR2230144.contigs.RAST.CDS.2687) and ERR2230144.contigs.RAST.CDS.2688

126. D-ribose transport via ABC system, EC 3.6.3.17
   ATP [cytoplasm] + H2O [cytoplasm] + D-ribose [extracellular] -> ADP [cytoplasm] + H+ [cytoplasm] + phosphate [cytoplasm] + D-ribose [cytoplasm]
   Genes: unknown gene and (ERR2230144.contigs.RAST.CDS.2684 or ERR2230144.contigs.RAST.CDS.2686 or ERR2230144.contigs.RAST.CDS.2576 or ERR2230144.contigs.RAST.CDS.3301 or ERR2230144.contigs.RAST.CDS.551) and (ERR2230144.contigs.RAST.CDS.2687 or ERR2230144.contigs.RAST.CDS.3302) and ERR2230144.contigs.RAST.CDS.2688

Subsystem: Transport, extracellular